Organism: Phytophthora palmivora. Proteins placed by automatic annotation (unreviewed entries).

Sub-pathway: CTP from UDP
Step 2 of 2: CTP synthase (glutamine hydrolyzing) (EC 6.3.4.2). Genes: PHPALM_27550 (A0A2P4XC99)
  UTP + L-glutamine + ATP + H2O = CTP + L-glutamate + ADP + phosphate + 2 H(+) [RHEA:26426]

Pathway: CTP biosynthesis via de novo pathway (pyrimidine metabolism) in Phytophthora palmivora.
